Vesicle trafficking > retrograde trafficking > protein cargo receptor activities
Solanum tuberosum, MapMan bin assignment (Mercator4 v7, UniTato)

Identifier: 22.2.2
Parent bin: Vesicle trafficking > retrograde trafficking
Child terms with annotated genes: Vesicle trafficking > retrograde trafficking > protein cargo receptor activities > cargo receptor *(ERV-A) (5); 22 > 2 > 2 > 2 (2); Vesicle trafficking > retrograde trafficking > protein cargo receptor activities > cargo receptor *(PDI-C) (1); Vesicle trafficking > retrograde trafficking > protein cargo receptor activities > K/HDEL-signature cargo receptor *(ERD2) (2); Vesicle trafficking > retrograde trafficking > protein cargo receptor activities > membrane protein cargo receptor *(RER1) (4)

Vesicle trafficking > retrograde trafficking > protein cargo receptor activities > cargo receptor *(ERV-A) (5):
Soltu.DM.12G023900, Soltu.DM.01G044330, Soltu.DM.04G029180, Soltu.DM.04G029190, Soltu.DM.07G014570

22 > 2 > 2 > 2 (2):
Soltu.DM.07G014570, Soltu.DM.12G023900

Vesicle trafficking > retrograde trafficking > protein cargo receptor activities > cargo receptor *(PDI-C) (1):
- Soltu.DM.07G025780

Vesicle trafficking > retrograde trafficking > protein cargo receptor activities > K/HDEL-signature cargo receptor *(ERD2) (2):
- Soltu.DM.09G028960
- Soltu.DM.02G015270

Vesicle trafficking > retrograde trafficking > protein cargo receptor activities > membrane protein cargo receptor *(RER1) (4):
- Soltu.DM.01G049570
- Soltu.DM.02G028270
- Soltu.DM.04G033270
- Soltu.DM.07G010130
